Pathway: Viral protein interaction with cytokine and cytokine receptor - Mus pahari (shrew mouse)
KEGG pathway mpah04061
Organism: Mus pahari (shrew mouse) (Eukaryotes > Animals > Mammals > Rodents)
Projected from a reference pathway through KEGG orthologs, so not all of it need apply to this organism.
Class: Environmental Information Processing > Signaling molecules and interaction

Interactions and regulation (reference wiring, genes placed by orthology)
- Ccl5 group (Ccl5, 110332246 [CCL3], 110332719 [CCL8], 110332594 [CCL15_23]) activates 110327914 [CCR1]/110328549 [CCR1].
- Ccl24 group (Ccl5, Ccl24, Ccl26, Ccl28, 110332594 [CCL15_23], 110331925 [CCL11], 110338651 [CCL27]) activates Ccr3.
- Ccl20 activates Ccr6.
- Ccl1 activates Ccr8.
- Cxcl6 group (Cxcl6, 110330904 [CXCL1_2_3], 110330924 [CXCL1_2_3], 110330950 [CXCL1_2_3]) activates 110321940 [CXCR1].
- Cxcl12 activates Cxcr4/Ackr3.
- Il10 activates the complex of Il10rb + Il10ra.
- Tnf activates Tnfrsf1a and Tnfrsf1b.
- Lta activates Tnfrsf1a, Ltbr, Tnfrsf1b and Tnfrsf14.
- Tnfsf14 activates Ltbr and Tnfrsf14.
- Ccl17/Ccl22/Ccl5 activates Ccr4.
- Ppbp group (Cxcl6, Ppbp, 110330904 [CXCL1_2_3], 110330924 [CXCL1_2_3], 110330950 [CXCL1_2_3]) activates Cxcr2.
- Il6 activates Il6r.
- 110332719 [CCL8] group (110332719 [CCL8], 110331924 [CCL2], 110332475 [CCL2], 110338651 [CCL27]) activates Ccr2.
- Ccl25 activates Ccr9/Ackr4.
- Il2 activates the complex of Il2rg + Il2rb + Il2ra and the complex of Il2rg + Il2rb.
- Tnfsf10 activates Tnfrsf10b.
- 110332246 [CCL3] group (Ccl5, 110332246 [CCL3], 110332387 [CCL4], 110332719 [CCL8]) activates 110328063 [CCR5].
- Ccl28/110338651 [CCL27] activates Ccr10.
- Cxcl9 group (Cxcl9, Cxcl10, Cxcl11, Cxcl13, 110330727 [PF4]) activates Cxcr3.
- Cxcl13 activates Cxcr5.
- Xcl2 activates Xcr1.
- Il18 activates the complex of Il18rap + Il18r1.
- Ccl19/Ccl21 activates Ackr4/Ccr7.
- Cx3cl1 activates Cx3cr1.
- Il19/Il20/Il24 activates the complex of Il20rb + Il20ra.
- Il34 activates Csf1r.
- Csf1 activates Csf1r.
- Il20/Il24 activates the complex of Il20rb + Il22ra1.

Genes
- Tnf (110335791): tumor necrosis factor isoform X1 [K03156]
- Tnfrsf1a (110316225): tumor necrosis factor receptor superfamily member 1A [K03158]
- Ltbr (110316473): tumor necrosis factor receptor superfamily member 3 isoform X1 [K03159]
- 110321940: C-X-C chemokine receptor type 1 [K04175]
- 110327914: C-C chemokine receptor type 1 [K04176]
- 110328549: C-C chemokine receptor 1-like protein 1 [K04176]
- Ccr2 (110327781): C-C chemokine receptor type 2 [K04177]
- Ccr3 (110328274): C-C chemokine receptor type 3 [K04178]
- Ccr4 (110328578): C-C chemokine receptor type 4 [K04179]
- 110328063: C-C chemokine receptor type 5 [K04180]
- Ccr6 (110338305): C-C chemokine receptor type 6 isoform X1 [K04181]
- Ccr7 (110332459): C-C chemokine receptor type 7 isoform X1 [K04182]
- Ccr8 (110328636): C-C chemokine receptor type 8 [K04183]
- Ccr9 (110327372): C-C chemokine receptor type 9 [K04184]
- Ccr10 (110332517): C-C chemokine receptor type 10 [K04185]
- Ackr4 (110327282): atypical chemokine receptor 4 [K04186]
- Cxcr3 (110314183): C-X-C chemokine receptor type 3 [K04188]
- Cxcr4 (110321797): C-X-C chemokine receptor type 4 [K04189]
- Cxcr5 (110328645): C-X-C chemokine receptor type 5 [K04190]
- Cx3cr1 (110328294): CX3C chemokine receptor 1 [K04192]
- Xcr1 (110327167): chemokine XC receptor 1 [K04193]
- Ackr3 (110321751): atypical chemokine receptor 3 [K04304]
- Tnfsf10 (110320972): tumor necrosis factor ligand superfamily member 10 [K04721]
- Tnfrsf10b (110325978): tumor necrosis factor receptor superfamily member 10B [K04722]
- Cxcr2 (110322649): C-X-C chemokine receptor type 2 [K05050]
- Il6r (110320682): interleukin-6 receptor subunit alpha isoform X1 [K05055]
- Il6st (110328878): interleukin-6 receptor subunit beta [K05060]
- Il2ra (110334116): interleukin-2 receptor subunit alpha [K05068]
- Il2rb (110335025): interleukin-2 receptor subunit beta [K05069]
- Il2rg (110313918): cytokine receptor common subunit gamma isoform X1 [K05070]
- Csf1r (110333327): macrophage colony-stimulating factor 1 receptor [K05090; EC 2.7.10.1]
- Il10ra (110327772): interleukin-10 receptor subunit alpha isoform X1 [K05134]
- Il10rb (110329837): interleukin-10 receptor subunit beta [K05135]
- Il20ra (110338370): interleukin-20 receptor subunit alpha isoform X1 [K05136]
- Il20rb (110328622): interleukin-20 receptor subunit beta [K05137]
- Il22ra1 (110323524): interleukin-22 receptor subunit alpha-1 [K05138]
- Tnfrsf1b (110323744): tumor necrosis factor receptor superfamily member 1B [K05141]
- Tnfrsf14 (110323617): tumor necrosis factor receptor superfamily member 14 isoform X1 [K05152]
- Il18r1 (110322439): interleukin-18 receptor 1 isoform X1 [K05173]
- Il18rap (110322539): interleukin-18 receptor accessory protein [K05174]
- Il6 (110317140): interleukin-6 [K05405]
- 110330727: platelet factor 4 [K05407]
- 110332246: C-C motif chemokine 3 [K05408]
- Cxcl9 (110330926): C-X-C motif chemokine 9 [K05416]
- Il2 (110320556): interleukin-2 [K05429]
- Il10 (110322547): interleukin-10 [K05443]
- Il19 (110322622): interleukin-19 [K05444]
- Csf1 (110320052): macrophage colony-stimulating factor 1 [K05453]
- Lta (110335951): lymphotoxin-alpha [K05468]
- Tnfsf14 (110336050): tumor necrosis factor ligand superfamily member 14 [K05477]
- Il18 (110328200): interleukin-18 isoform X1 [K05482]
- 110330904: growth-regulated alpha protein [K05505]
- 110330924: C-X-C motif chemokine 3 [K05505]
- 110330950: C-X-C motif chemokine 2 [K05505]
- Cxcl6 (110331003): C-X-C motif chemokine 6 [K05506]
- Xcl2 (110322571): cytokine SCM-1 beta [K05507]
- Cx3cl1 (110337621): fractalkine [K05508]
- 110332594: C-C motif chemokine 15/23 [K05511]
- Ccl19 (110338951): C-C motif chemokine 19 [K05512]
- Ccl28 (110329218): C-C motif chemokine 28 [K05513]
- Ccl1 (110332657): C-C motif chemokine 1 [K05514]
- Ppbp (110330726): platelet basic protein [K10029]
- Cxcl12 (110316423): stromal cell-derived factor 1 isoform X1 [K10031]
- Cxcl13 (110330947): C-X-C motif chemokine 13 isoform X1 [K10032]
- Cxcl14 (110333822): C-X-C motif chemokine 14 [K10033]
- Ccl5 (110332476): C-C motif chemokine 5 [K12499]
- Cxcl10 (110330675): C-X-C motif chemokine 10 [K12671]
- Cxcl11 (110331025): C-X-C motif chemokine 11 [K12672]
- 110332387: C-C motif chemokine 4 [K12964]
- Ccl25 (110336934): C-C motif chemokine 25 [K13072]
- 110331924: C-C motif chemokine 2 [K14624]
- 110332475: C-C motif chemokine 12 [K14624]
- Ccl20 (110322462): C-C motif chemokine 20 isoform X1 [K14625]
- Ccl21 (110338840): C-C motif chemokine 21 [K16062]
- 110332719: C-C motif chemokine 8 [K16596]
- 110331925: C-C motif chemokine 11 [K16597]
- 110338651: C-C motif chemokine 27 [K16598]
- Ccl17 (110337719): C-C motif chemokine 17 [K21083]
- Ccl22 (110337636): C-C motif chemokine 22 [K21095]
- Ccl26 (110313166): C-C motif chemokine 26 [K21096]
- Ccl24 (110313117): C-C motif chemokine 24 [K21097]
- Il34 (110337715): interleukin-34 isoform X1 [K22633]
- Il20 (110322491): interleukin-20 isoform X1 [K22667]
- Il24 (110322551): interleukin-24 [K22668]
